One subsystem of EMBL GEMs Desulfonatronospira thiodismutans ASO3 1, a genome-scale metabolic model of Desulfonatronospira thiodismutans ASO3 1: 6 reactions and 5 genes.
The model file names no subsystems; reactions are grouped by the subsystem or pathway that their identifiers have in BiGG, VMH, KEGG or MetaCyc, so a group may be only a fragment of its pathway.

reaction | equation | compartment | EC | gene rule | PMID
Sedoheptulose 1,7-bisphosphate D-glyceraldehyde-3-phosphate-lyase | Sedoheptulose 1,7-bisphosphate <=> Dihydroxyacetone phosphate + D-Erythrose 4-phosphate | cytosol | 4.1.2.13 | WP_083803936.1 | -
Transketolase | D-Erythrose 4-phosphate + D-Xylulose 5-phosphate <=> D-Fructose 6-phosphate + Glyceraldehyde 3-phosphate | cytosol | 2.2.1.1 | WP_008871381.1 | -
Transketolase | Alpha-D-Ribose 5-phosphate + D-Xylulose 5-phosphate <=> Glyceraldehyde 3-phosphate + Sedoheptulose 7-phosphate | cytosol | 2.2.1.1 | WP_008871381.1 | -
Ribose-5-phosphate isomerase | Alpha-D-Ribose 5-phosphate <=> D-Ribulose 5-phosphate | cytosol | 5.3.1.6 | WP_008870453.1 | -
Ribulose 5-phosphate 3-epimerase | D-Ribulose 5-phosphate <=> D-Xylulose 5-phosphate | cytosol | 5.1.3.1 | WP_008871384.1 | -
Sedoheptulose-bisphosphatase | H2O + Sedoheptulose 1,7-bisphosphate => Phosphate + Sedoheptulose 7-phosphate | cytosol | 3.1.3.37 | WP_008871316.1 | -

Subsystem: Pentose phosphate pathway